IMP biosynthesis via salvage pathway in Lachancea quebecensis

Class: Purine metabolism. Proteins placed by automatic annotation (unreviewed entries).

Other members. Genes: LAQU0_S11e04126g (A0A0P1KV36)
